Nitrate reduction (assimilation) in Natronoflexus pectinivorans

Class: Nitrogen metabolism. Proteins placed by automatic annotation (unreviewed entries).

Member: nitrite reductase (cytochrome; ammonia-forming) (EC 1.7.2.2). Genes: nrfA (EV194_111104, A0A4V2RW64)
  6 Fe(III)-[cytochrome c] + NH4(+) + 2 H2O = 6 Fe(II)-[cytochrome c] + nitrite + 8 H(+) [RHEA:13089]
